Protein lipoylation via endogenous pathway in Photorhabdus namnaonensis

Class: Protein modification. Proteins placed by automatic annotation (unreviewed entries).

Sub-pathway: protein N(6)-(lipoyl)lysine from octanoyl-[acyl-carrier-protein]
Step 1 of 2: lipoyl(octanoyl) transferase (EC 2.3.1.181). Genes: lipB (Phpb_02970, A0A1B8YFG6)
  octanoyl-[ACP] + L-lysyl-[protein] = N(6)-octanoyl-L-lysyl-[protein] + holo-[ACP] + H(+) [RHEA:17665]
Step 2 of 2: lipoyl synthase (EC 2.8.1.8). Genes: lipA (Phpb_02969, A0A1B8YFJ9)
  [[Fe-S] cluster scaffold protein carrying a second [4Fe-4S](2+) cluster] + N(6)-octanoyl-L-lysyl-[protein] + 2 oxidized [2Fe-2S]-[ferredoxin] + 2 S-adenosyl-L-methionine + 4 H(+) = [[Fe-S] cluster scaffold protein] + N(6)-[(R)-dihydrolipoyl]-L-lysyl-[protein] + 4 Fe(3+) + 2 hydrogen sulfide + 2 5'-deoxyadenosine + 2 L-methionine + 2 reduced [2Fe-2S]-[ferredoxin] [RHEA:16585]
